Fatty acid beta-oxidation in Nitrosomonas europaea ATCC 19718

Class: Lipid metabolism. Proteins placed by automatic annotation (unreviewed entries).

Member: long-chain-acyl-CoA dehydrogenase (EC 1.3.8.8); medium-chain acyl-CoA dehydrogenase (EC 1.3.8.7). Genes: NE1548 (Q82UE2)
  a long-chain 2,3-saturated fatty acyl-CoA + oxidized [electron-transfer flavoprotein] + H(+) = a long-chain (2E)-enoyl-CoA + reduced [electron-transfer flavoprotein] [RHEA:17721]
  a medium-chain 2,3-saturated fatty acyl-CoA + oxidized [electron-transfer flavoprotein] + H(+) = a medium-chain (2E)-enoyl-CoA + reduced [electron-transfer flavoprotein] [RHEA:14477]
Member: 3-hydroxyacyl-CoA dehydrogenase (EC 1.1.1.35). Genes: NE1528 (Q82UG1)
  a (3S)-3-hydroxyacyl-CoA + NAD(+) = a 3-oxoacyl-CoA + NADH + H(+) [RHEA:22432]
